A KEGG organism pathway
Organism: Parathermosynechococcus lividus (Prokaryotes > Bacteria > Cyanobacteriota > Parathermosynechococcus)
Genes are placed on KEGG's reference pathway by orthology. The organism may not use every step.

Genes
  BRW62_05110: RNA-binding protein hfq [K03666]
  BRW62_05260: aminodeoxychorismate/anthranilate synthase component II [K01658; EC 4.1.3.27]
  BRW62_04965: hypothetical protein [K12990; EC 2.4.1.-]
  BRW62_01735: 3-deoxy-7-phosphoheptulonate synthase [K01626; EC 2.5.1.54]
  BRW62_02160: flagellar biosynthesis protein FlgM [K01997]
  BRW62_08440: branched-chain amino acid ABC transporter permease [K01998]
  livG (BRW62_11080): high-affinity branched-chain amino acid ABC transporter ATP-binding protein LivG [K01995]
  BRW62_11980: ABC transporter ATP-binding protein [K01996]
  BRW62_06660: long-chain fatty acid--CoA ligase [K01897; EC 6.2.1.3]
  BRW62_02090: hypothetical protein [K10914]
  BRW62_01075: transcriptional regulator [K10914]
  BRW62_06360: riboflavin biosynthesis protein RibD [K11752; EC 3.5.4.26, 1.1.1.193]
  BRW62_07450: peptide ABC transporter substrate-binding protein [K02035]
  BRW62_02490: ABC transporter substrate-binding protein [K02033]
  BRW62_10085: ABC transporter substrate-binding protein [K02034]
  BRW62_03565: peptide ABC transporter permease [K02034]
  BRW62_11485: ABC transporter ATP-binding protein [K02031, K02032]
  BRW62_12560: membrane protein insertase YidC [K03217]
  BRW62_11300: preprotein translocase subunit SecE [K03073]
  BRW62_08630: preprotein translocase subunit SecG [K03075]
  BRW62_00305: preprotein translocase subunit SecY [K03076]
  BRW62_07215: preprotein translocase subunit SecA [K03070; EC 7.4.2.8]
  BRW62_04680: signal recognition particle-docking protein FtsY [K03110]
  BRW62_04315: signal recognition particle protein [K03106; EC 3.6.5.4]

Compounds on the reference map, across all species
Oxygen; Orthophosphate; Sulfate; Succinate semialdehyde; 4-Aminobutanoate; L-Noradrenaline; L-Adrenaline; L-Fucose; N-Butyryl-L-homoserine lactone; N-(3-Oxooctanoyl)homoserine lactone; N-Heptanoylhomoserine lactone; N-(3-Hydroxy-7-cis-tetradecenoyl)homoserine lactone; 2-Heptyl-3-hydroxy-quinolone; AI-2; 3',5'-Cyclic diGMP; CAI-1; N-Acyl-L-homoserine lactone; cis-11-Methyl-2-dodecenoic acid; 2-Heptyl-4(1H)-quinolone; N-(4-Coumaroyl)-L-homoserine lactone; (4S)-4-Hydroxy-5-phosphooxypentane-2,3-dione; N-(3-Hydroxybutanoyl)-L-homoserine lactone; N-Hexanoyl-L-homoserine lactone; N-(3-Oxohexanoyl)-L-homoserine lactone; N-Octanoyl-L-homoserine lactone; N-3-Hydroxyoctanoyl-L-homoserine lactone; N-3-Oxo-dodecanoyl-L-homoserine lactone; cis-2-Dodecenoic acid; AIP-1; CSP; CSP; Blp; SHP2; SHP3; cCF10; iCF10; cAD1; iAD1; ComX pheromone; PhrA pentapeptide; PhrC pentapeptide; PhrE pentapeptide; PhrF pentapeptide; PhrG pentapeptide; PhrH pentapeptide; PhrK pentapeptide; NprX peptide; PapR peptide; AIP-2; AIP-3; AIP-4; AgrD peptide; AgrD1 peptide; GBAP; R-THMF

This pathway is Quorum sensing - Parathermosynechococcus lividus.
KEGG pathway slw02024
Class: Cellular Processes > Cellular community - prokaryotes

Quorum sensing (QS) is a regulatory system that allows bacteria to share information about cell density and adjust gene expression accordingly. All QS bacteria produce and release chemical signal molecules called autoinducers (AIs) that increase in concentration as a function of cell density. The most commonly studied AIs belong to one of the following three categories: acylated homoserine lactones, also referred to as AI-1, used by Gram-negative bacteria; peptide signals, used by Gram-positive bacteria; and AI-2, used by both Gram-negative and Gram-positive bacteria. QS can be divided into at least 4 steps: production of AIs by the bacterial cell; release of AIs, either actively or passively, into the surrounding environment; recognition of AIs by specific receptors; and leading to changes in gene regulation once they exceed a threshold concentration. The processes controlled by QS include virulence, competence, conjugation, antibiotic production, motility, sporulation, and biofilm formation.
